Gut microbiome atlas model msp_0922: Taurine and hypotaurine metabolism
Organism: unclassified Ruminococcaceae (metagenomic species pangenome msp_0922)
3 reactions.
The model file names no subsystems; reactions are grouped by the subsystem or pathway that their identifiers have in BiGG, VMH, KEGG or MetaCyc, so a group may be only a fragment of its pathway.

- Phosphate + Acetyl-CoA + H+ <=> CoA + Acetylphosphate in the cytosol. Acetyl-CoA:orthophosphate acetyltransferase (EC 2.3.1.8), no gene assigned.
- ADP + Acetylphosphate => ATP + Acetate + H+ in the cytosol. ATP:acetate phosphotransferase (EC 2.7.2.1, 2.7.2.15), no gene assigned.
- H2O + NAD + 3-Sulfinoalanine => NADH + H+ + L-Cysteate in the cytosol. rxn01758, no gene assigned.